Malonyl-CoA biosynthesis in Yarrowia lipolytica CLIB122

Class: Lipid metabolism. Proteins placed by automatic annotation (unreviewed entries).

Sub-pathway: malonyl-CoA from acetyl-CoA
Step 1 of 1: biotin carboxylase (EC 6.3.4.14); acetyl-CoA carboxylase (EC 6.4.1.2). Genes: YALI0_C11407g (Q6CC91)
  N(6)-biotinyl-L-lysyl-[protein] + hydrogencarbonate + ATP = N(6)-carboxybiotinyl-L-lysyl-[protein] + ADP + phosphate + H(+) [RHEA:13501]
  hydrogencarbonate + acetyl-CoA + ATP = malonyl-CoA + ADP + phosphate + H(+) [RHEA:11308]
